FMN biosynthesis in Paraburkholderia eburnea

Class: Cofactor biosynthesis. Proteins placed by automatic annotation (unreviewed entries).

Sub-pathway: FMN from riboflavin (ATP route)
Step 1 of 1: riboflavin kinase (EC 2.7.1.26); FAD synthase (EC 2.7.7.2). Genes: B0G62_11523 (A0A2S4M096)
  riboflavin + ATP = FMN + ADP + H(+) [RHEA:14357]
  FMN + ATP + H(+) = FAD + diphosphate [RHEA:17237]
